Organism: Micromonas commoda
Source: MapMan bin assignment (PLAZA 5.0)

Genes assigned to this bin (1):
- MCO15G594

MapMan bin: RNA biosynthesis > transcriptional regulation > transcription factor (SBP)
Identifier: 15.5.18
Parent bin: RNA biosynthesis > transcriptional regulation
